Coenzyme metabolism > pyridoxalphosphate biosynthesis > pyridoxal 5'-phosphate synthase complex > glutaminase component
Oryza sativa Kitaake, MapMan bin assignment (PLAZA 5.0)

Identifier: 7.7.1.2
Parent bin: Coenzyme metabolism > pyridoxalphosphate biosynthesis > pyridoxal 5'-phosphate synthase complex

Genes assigned to this bin (1):
- OsKitaake02g025100
